A KEGG organism pathway
Organism: Neisseria perflava (Prokaryotes > Bacteria > Betaproteobacteria > Neisseria)
Projected from a reference pathway through KEGG orthologs, so not all of it need apply to this organism.

[Reaction sequence 1]
(1) L-Aspartate => Iminoaspartate. L-Aspartate + Oxygen <=> Iminoaspartate + Hydrogen peroxide (R00481, EC 1.4.3.16). Catalysed by L-aspartate oxidase: nadB (LPB400_07080).
(2) Iminoaspartate => Quinolinate. Quinolinate + 2 H2O + Orthophosphate <=> Iminoaspartate + Glycerone phosphate (R04292, EC 2.5.1.72). Catalysed by quinolinate synthase: nadA (LPB400_07075).
(3) Quinolinate => Nicotinate D-ribonucleotide. Nicotinate D-ribonucleotide + Diphosphate + CO2 <=> Quinolinate + 5-Phospho-alpha-D-ribose 1-diphosphate (R03348, EC 2.4.2.19). Catalysed by nicotinate-nucleotide pyrophosphorylase (carboxylating): nadC (LPB400_07055).
(4) Nicotinate D-ribonucleotide <=> Deamino-NAD+. ATP + Nicotinate D-ribonucleotide <=> Diphosphate + Deamino-NAD+ (R03005, EC 2.7.7.18). Catalysed by nicotinate-nucleotide adenylyltransferase: nadD (LPB400_00705).
(5) Deamino-NAD+ => NAD+. ATP + Deamino-NAD+ + Ammonia <=> AMP + Diphosphate + NAD+ (R00189, EC 6.3.1.5). Catalysed by NAD+ synthase: nadE (LPB400_08240).

[Further reactions]
- Succinate semialdehyde => Succinate. Succinate semialdehyde + NAD+ + H2O <=> Succinate + NADH + H+ (R00713, EC 1.2.1.16, 1.2.1.24). Catalysed by succinate-semialdehyde dehydrogenase / glutarate-semialdehyde dehydrogenase: LPB400_06675; succinate-semialdehyde dehydrogenase: LPB400_08655.
- Succinate semialdehyde => Succinate. Succinate semialdehyde + NADP+ + H2O <=> Succinate + NADPH + H+ (R00714, EC 1.2.1.16, 1.2.1.79). Catalysed by succinate-semialdehyde dehydrogenase / glutarate-semialdehyde dehydrogenase: LPB400_06675; succinate-semialdehyde dehydrogenase: LPB400_08655.
- Nicotinate D-ribonucleotide <=> Nicotinate. Nicotinate D-ribonucleotide + Diphosphate + ADP + Orthophosphate <=> Nicotinate + 5-Phospho-alpha-D-ribose 1-diphosphate + ATP + H2O + H+ (R01724, EC 6.3.4.21). Catalysed by nicotinate phosphoribosyltransferase: pncB (LPB400_03590).
- Nicotinate D-ribonucleotide => Nicotinate D-ribonucleoside. Nicotinate D-ribonucleotide + H2O <=> Nicotinate D-ribonucleoside + Orthophosphate (R03346, EC 3.1.3.5). Catalysed by 5'/3'-nucleotidase: surE (LPB400_06585).
- Nicotinamide => Nicotinate. Nicotinamide + H2O <=> Nicotinate + Ammonia (R01268, EC 3.5.1.19). Catalysed by nicotinamidase/pyrazinamidase: LPB400_01825.
- Nicotinamide D-ribonucleotide <=> NAD+. ATP + Nicotinamide D-ribonucleotide <=> Diphosphate + NAD+ (R00137, EC 2.7.7.18). Catalysed by nicotinate-nucleotide adenylyltransferase: nadD.
- NAD+ => NADP+. ATP + NAD+ <=> ADP + NADP+ (R00104, EC 2.7.1.23). Catalysed by NAD+ kinase: LPB400_06120.
- Nicotinamide D-ribonucleotide => Nicotinate D-ribonucleotide. Nicotinamide D-ribonucleotide + H2O <=> Nicotinate D-ribonucleotide + Ammonia (R02322, EC 3.5.1.42). Catalysed by nicotinamide-nucleotide amidase: LPB400_01645.
- Nicotinamide D-ribonucleotide => Nicotinamide-beta-riboside. Nicotinamide D-ribonucleotide + H2O <=> Nicotinamide-beta-riboside + Orthophosphate (R02323, EC 3.1.3.5). Catalysed by 5'/3'-nucleotidase: surE.

The pathway described above: Nicotinate and nicotinamide metabolism - Neisseria perflava
KEGG pathway npf00760
Class: Metabolism > Metabolism of cofactors and vitamins

[Modules complete in this genome]
- NAD biosynthesis, aspartate => quinolinate => NAD (M00115)
